Cationic antimicrobial peptide (CAMP) resistance - Geobacter sulfurreducens PCA
KEGG pathway gsu01503
Organism: Geobacter sulfurreducens PCA (Prokaryotes > Bacteria > Thermodesulfobacteriota > Geobacter)
Projected from a reference pathway through KEGG orthologs, so not all of it need apply to this organism.
Class: Human Diseases > Drug resistance: antimicrobial

## Interactions and regulation (reference wiring, genes placed by orthology)
  Key: -> activation, -| inhibition, => induced expression, =| repressed expression, --- binding, -+- dissociation, ..> indirect effect, -/- lost interaction, ... state change.
  acrA/GSU2781 [acrA] --- acrB/GSU2782 [acrB]
  the complex of acrA/GSU2781 [acrA] + acrB/GSU2782 [acrB] --- GSU0950 [tolC]/GSU1482 [tolC]/GSU1609 [tolC]
  lpxA-1/lpxA-2 -> KDO2-lipid A

## Genes
  arnD (GSU2557): undecaprenyl-diphospho-4-formamido-4-deoxy-L-arabinose deformylase, putative [K13014; EC 3.5.1.-]
  GSU1821: N-acetylmuramyl-L-alanine amidase [K01448; EC 3.5.1.28]
  degP (GSU0331): periplasmic trypsin-like serine protease DegP [K04771; EC 3.4.21.107]
  ppiA (GSU3319): cytosolic peptidylprolyl cis-trans isomerase, cyclophilin A-like protein [K03767; EC 5.2.1.8]
  acrA (GSU2697): efflux pump, RND family, membrane fusion lipoprotein [K03585]
  GSU2781: efflux pump, RND family, membrane fusion protein [K03585]
  GSU2782: efflux pump, RND family, inner membrane protein, AcrB/AcrD/AcrF family [K18138]
  acrB (GSU2696): efflux pump, RND family, inner membrane protein [K18138]
  GSU0950: efflux pump, RND family, outer membrane protein [K12340]
  GSU1482: efflux pump, RND family, outer membrane protein [K12340]
  GSU1609: efflux pump, RND family, outer membrane protein [K12340]
  lpxA-1 (GSU2264): acyl-(acyl carrier protein)--UDP-N-acetylglucosamine/UDP-2-N-acetylglucose-2,3-diamine 3-O/N-acyltransferase [K00677; EC 2.3.1.129]
  lpxA-2 (GSU0999): acyl-(acyl carrier protein)--UDP-N-acetylglucosamine/UDP-2-N-acetylglucose-2,3-diamine 3-O/N-acyltransferase [K00677; EC 2.3.1.129]
